MapMan bin: Protein biosynthesis > mRNA quality control > NGD No-Go Decay > DOM34-HBS1 aberrant mRNA detection complex > component DOM34/LML1
Species: Durio zibethinus
Database: MapMan bin assignment (PLAZA 5.0)
Identifier: 17.3.3.1.1
Parent bin: Protein biosynthesis > mRNA quality control > NGD No-Go Decay > DOM34-HBS1 aberrant mRNA detection complex

Genes assigned to this bin (3):
- Duzib128G0562
- Duzib128G1204
- Duzib177G0648
